Threonine and Lysine Metabolism in Algoriphagus ornithinivorans DSM 15282
Subsystem of EMBL GEMs Algoriphagus ornithinivorans DSM 15282, a genome-scale metabolic model of Algoriphagus ornithinivorans DSM 15282. It holds 12 reactions and 15 genes.
The model file names no subsystems; reactions are grouped by the subsystem or pathway that their identifiers have in BiGG, VMH, KEGG or MetaCyc, so a group may be only a fragment of its pathway.

reaction | equation | compartment | EC | gene rule | PMID
ASPK: Aspartate kinase | L-Aspartate + ATP <-> 4-Phospho-L-aspartate + ADP | cytosol | 2.7.2.4 | BM073_RS08270 [WP_091653120_1] or thrA [WP_091655490_1] | -
ASAD: Aspartate-semialdehyde dehydrogenase | L-Aspartate 4-semialdehyde + Nicotinamide adenine dinucleotide phosphate + Phosphate <-> 4-Phospho-L-aspartate + H+ + Nicotinamide adenine dinucleotide phosphate - reduced | cytosol | 1.2.1.11 | BM073_RS07205 [WP_091652546_1] | -
ATHRDHr: L-allo-threonine dehydrogenase | L-Allo-threonine + Nicotinamide adenine dinucleotide phosphate <-> L-2-Amino-3-oxobutanoate + H+ + Nicotinamide adenine dinucleotide phosphate - reduced | cytosol | 1.1.1.381 | BM073_RS06885 [WP_091652387_1] | -
HSDy: Homoserine dehydrogenase (NADPH) | L-Homoserine + Nicotinamide adenine dinucleotide phosphate <-> L-Aspartate 4-semialdehyde + H+ + Nicotinamide adenine dinucleotide phosphate - reduced | cytosol | 1.1.1.3 | thrA [WP_091655490_1] | -
DHDPS: Dihydrodipicolinate synthase | L-Aspartate 4-semialdehyde + Pyruvate -> 2,3-Dihydrodipicolinate + H+ + 2 H2O | cytosol | - | BM073_RS06705 [WP_091652298_1] or dapA [WP_091655206_1] | -
DHDPRy: Dihydrodipicolinate reductase (NADPH) | 2,3-Dihydrodipicolinate + H+ + Nicotinamide adenine dinucleotide phosphate - reduced -> Nicotinamide adenine dinucleotide phosphate + 2,3,4,5-Tetrahydrodipicolinate | cytosol | 1.3.1.26 | dapB [WP_091655641_1] | -
THDPS: Tetrahydrodipicolinate succinylase | H2O + Succinyl-CoA + 2,3,4,5-Tetrahydrodipicolinate -> Coenzyme A + N-Succinyl-2-L-amino-6-oxoheptanedioate | cytosol | 2.3.1.117 | BM073_RS00340 [WP_091648688_1] or BM073_RS03905 [WP_091650639_1] or BM073_RS07430 [WP_091652653_1] | -
SDPTA: Succinyldiaminopimelate transaminase | 2-Oxoglutarate + N-Succinyl-LL-2,6-diaminoheptanedioate <-> L-Glutamate + N-Succinyl-2-L-amino-6-oxoheptanedioate | cytosol | 2.6.1.17 | - | -
SDPDS: Succinyl-diaminopimelate desuccinylase | H2O + N-Succinyl-LL-2,6-diaminoheptanedioate -> LL-2,6-Diaminoheptanedioate + Succinate | cytosol | 3.5.1.18 | BM073_RS04945 [WP_091651294_1] | -
DAPE: Diaminopimelate epimerase | LL-2,6-Diaminoheptanedioate <-> Meso-2,6-Diaminoheptanedioate | cytosol | 5.1.1.7 | dapF [WP_091653752_1] | -
DAPDC: Diaminopimelate decarboxylase | Meso-2,6-Diaminoheptanedioate + H+ -> CO2 + L-Lysine | cytosol | 4.1.1.20 | BM073_RS03460 [WP_091650414_1] or lysA [WP_091653094_1] | -
THRS: Threonine synthase | H2O + O-Phospho-L-homoserine -> Phosphate + L-Threonine | cytosol | 4.2.3.1 | thrC [WP_091655488_1] | -